Transport reactions in the metabolic network seed_Seed243277_1 of Vibrio cholerae serotype O1 (strain ATCC 39315 / El Tor Inaba N16961)

- Galactitol transport via PEP:Pyr PTS (rxn05567): galactitol 1-phosphate [cytoplasm] + pyruvate [cytoplasm] <=> galactitol [extracellular region] + phosphoenolpyruvate [cytoplasm]. Genes: peg.953 and peg.954
- TRANS-RXNBWI-115637.ce.maizeexp.GLT_GLT (rxn05297): H(+) (translocated) [extracellular region] + L-glutamate [extracellular region] <=> H(+) (translocated) [cytoplasm] + L-glutamate [cytoplasm]. Genes: peg.1154 or peg.4304
- TRANS-RXNBWI-115531.ce (rxn05578): H(+) (translocated) [extracellular region] + sn-glycerol 3-phosphate [extracellular region] <=> H(+) (translocated) [cytoplasm] + sn-glycerol 3-phosphate [cytoplasm]. Genes: peg.4252
- Glycine betaine transport via proton symport, reversible (rxn05579): H(+) (translocated) [extracellular region] + glycine betaine [extracellular region] <=> H(+) (translocated) [cytoplasm] + glycine betaine [cytoplasm]. Genes: peg.1265
- RXN0-1683.ce.maizeexp.GLYCEROL_GLYCEROL (rxn05581): glycerol [extracellular region] <=> glycerol [cytoplasm]. Genes: peg.3857
- TRANS-RXNBWI-115637.ce.maizeexp.GLY_GLY (rxn05582): H(+) (translocated) [extracellular region] + glycine [extracellular region] <=> H(+) (translocated) [cytoplasm] + glycine [cytoplasm]. Genes: peg.1265
- Hexadecanoate transport via proton symport (rxn10162): H(+) (translocated) [extracellular region] + hexadecanoate [extracellular region] <=> H(+) (translocated) [cytoplasm] + hexadecanoate [cytoplasm]. Genes: (peg.1028 and peg.1029) or peg.3589
- Mercury (Hg+2) ABC transporter (rxn10343): ATP [cytoplasm] + Hg(2+) [cytoplasm] + H2O [cytoplasm] => ADP [cytoplasm] + Hg(2+) [extracellular region] + H(+) [cytoplasm] + phosphate [cytoplasm]. Genes: peg.1019 or peg.3987
- hydrogenase (ubiquinone-8: 2 protons) (rxn10118): 2 H(+) (translocated) [cytoplasm] + H2 [cytoplasm] + ubiquinone-8 [cytoplasm] => 2 H(+) (translocated) [extracellular region] + ubiquinol-8 [cytoplasm]. Genes: peg.1819 or peg.3599 or peg.1552. EC 1.18.99.1
- TRANS-RXNBWI-115637.ce.maizeexp.ILE_ILE (rxn05244): H(+) (translocated) [extracellular region] + L-isoleucine [extracellular region] <=> H(+) (translocated) [cytoplasm] + L-isoleucine [cytoplasm]. Genes: peg.652
- TRANS-RXNBWI-115525.ce.maizeexp.K+_K+ (rxn05596): H(+) (translocated) [extracellular region] + K(+) [cytoplasm] <=> H(+) (translocated) [cytoplasm] + K(+) [extracellular region]. Genes: peg.42 or peg.2723 or peg.43
- L-lactate reversible transport via proton symport (rxn05602): H(+) (translocated) [extracellular region] + (S)-lactate [extracellular region] <=> H(+) (translocated) [cytoplasm] + (S)-lactate [cytoplasm]. Genes: peg.4110
- D-methionine transport via ABC system (rxn05183): D-methionine [extracellular region] + ATP [cytoplasm] + H2O [cytoplasm] => ADP [cytoplasm] + D-methionine [cytoplasm] + H(+) [cytoplasm] + phosphate [cytoplasm]. Genes: peg.4205 and peg.894 and peg.895. EC 7.4.2.11
- L-methionine R-oxide transport via ABC system (rxn05614): ATP [cytoplasm] + L methionine R oxide [extracellular region] + H2O [cytoplasm] => ADP [cytoplasm] + H(+) [cytoplasm] + L methionine R oxide [cytoplasm] + phosphate [cytoplasm]. Genes: peg.4205 and peg.894 and peg.895
- nonpolar-amino-acid-transporting ATPase (rxn05219): ATP [cytoplasm] + L-methionine [extracellular region] + H2O [cytoplasm] => ADP [cytoplasm] + H(+) [cytoplasm] + L-methionine [cytoplasm] + phosphate [cytoplasm]. Genes: peg.4205 and peg.894 and peg.895. EC 7.4.2.11
- ATP phosphohydrolase (Mg2+-importing) (rxn10571): ATP [cytoplasm] + Mg(2+) [extracellular region] + H2O [cytoplasm] => ADP [cytoplasm] + H(+) [cytoplasm] + Mg(2+) [cytoplasm] + phosphate [cytoplasm]. EC 7.2.2.14
- TRANS-RXN-141.ce (rxn05616): Mg(2+) [extracellular region] => Mg(2+) [cytoplasm]. Genes: peg.1633 or peg.2503
- ABC-type manganese permease complex (rxn05149): ATP [cytoplasm] + Mn(2+) [extracellular region] + H2O [cytoplasm] => ADP [cytoplasm] + H(+) [cytoplasm] + Mn(2+) [cytoplasm] + phosphate [cytoplasm]. EC 7.2.2.5
- ATP phosphohydrolase (molybdate-importing) (rxn05619): ATP [cytoplasm] + molybdate [extracellular region] + H2O [cytoplasm] => ADP [cytoplasm] + H(+) [cytoplasm] + molybdate [cytoplasm] + phosphate [cytoplasm]. Genes: peg.3452 and peg.3454 and peg.3964. EC 7.3.2.5
- TRANS-RXNBWI-115525.ce.maizeexp.NA+_NA+ (rxn05209): H(+) (translocated) [extracellular region] + Na(+) [cytoplasm] <=> H(+) (translocated) [cytoplasm] + Na(+) [extracellular region]. Genes: (peg.1117 and peg.2012) or peg.1605 or (peg.2012 and peg.2953)
- TRANS-RXN-173.ce (rxn05466): NH4(+) [extracellular region] <=> NH4(+) [cytoplasm]. Genes: peg.3886 and peg.3887
- NMN permease (rxn10181): beta-nicotinamide D-ribonucleotide [extracellular region] <=> beta-nicotinamide D-ribonucleotide [cytoplasm]. Genes: peg.3836
- nitrate-transporting ATPase (rxn05171): ATP [cytoplasm] + nitrate [extracellular region] + H2O [cytoplasm] => ADP [cytoplasm] + H(+) [cytoplasm] + nitrate [cytoplasm] + phosphate [cytoplasm]. Genes: peg.1354. EC 7.3.2.4
- TRANS-RXNAVI-26568.ce (rxn05468): O2 [extracellular region] <=> O2 [cytoplasm]
- Octadecanoate transport via proton symport (rxn10161): H(+) (translocated) [extracellular region] + octadecanoate [extracellular region] <=> H(+) (translocated) [cytoplasm] + octadecanoate [cytoplasm]. Genes: (peg.1028 and peg.1029) or peg.3589
- phosphate-transporting ATPase (rxn05145): ADP [cytoplasm] + H(+) [cytoplasm] + 2 phosphate [cytoplasm] <=> ATP [cytoplasm] + phosphate [extracellular region] + H2O [cytoplasm]. Genes: (peg.2814 and peg.2815 and peg.714 and peg.715) or (peg.714 and peg.715 and peg.716). EC 7.3.2.1
- Inorganic phosphate transporter (rxn05312): H(+) (translocated) [cytoplasm] + phosphate [cytoplasm] => H(+) (translocated) [extracellular region] + phosphate [extracellular region]. Genes: peg.3938
- phosphate transport in/out via three Na+ symporter (rxn05313): 3 Na(+) [extracellular region] + phosphate [extracellular region] <=> 3 Na(+) [cytoplasm] + phosphate [cytoplasm]. Genes: peg.666
- 3-phenylpropionate transport via proton symport, reversible (rxn10133): H(+) (translocated) [extracellular region] + 3-phenylpropanoate [extracellular region] <=> H(+) (translocated) [cytoplasm] + 3-phenylpropanoate [cytoplasm]. Genes: peg.298
- Na+/Proline-L symporter (rxn05221): L-proline [extracellular region] + Na(+) [extracellular region] <=> L-proline [cytoplasm] + Na(+) [cytoplasm]. Genes: peg.3794
- putrescine/ornithine antiporter (rxn10182): putrescine [extracellular region] + L-ornithine [cytoplasm] <=> putrescine [cytoplasm] + L-ornithine [extracellular region]. Genes: peg.3785
- putrescine transport via ABC system (rxn05163): putrescine [extracellular region] + ATP [cytoplasm] + H2O [cytoplasm] => ADP [cytoplasm] + putrescine [cytoplasm] + H(+) [cytoplasm] + phosphate [cytoplasm]. Genes: (peg.1408 and peg.1410 and peg.1411 and peg.1412 and peg.4182) or peg.3833. EC 7.6.2.11, 7.6.2.16
- Transport of putrescine, extracellular (rxn05687): H(+) (translocated) [extracellular region] + putrescine [extracellular region] => H(+) (translocated) [cytoplasm] + putrescine [cytoplasm]. Genes: peg.3785
- D-ribose transport out via ABC system (rxn05644): D-ribose [cytoplasm] + ATP [cytoplasm] + H2O [cytoplasm] => ADP [cytoplasm] + D-ribose [extracellular region] + H(+) [cytoplasm] + phosphate [cytoplasm]. Genes: peg.2870 and peg.2872 and peg.4161 and peg.4281
- TRANS-RXNBWI-115637.ce.maizeexp.SER_SER (rxn05307): H(+) (translocated) [extracellular region] + L-serine [extracellular region] <=> H(+) (translocated) [cytoplasm] + L-serine [cytoplasm]. Genes: peg.1287 or peg.1636
- sulfate transport in via proton symport (rxn05651): H(+) (translocated) [extracellular region] + sulfate [extracellular region] <=> H(+) (translocated) [cytoplasm] + sulfate [cytoplasm]. Genes: peg.2819 or peg.4210
- spermidine transport via ABC system (rxn05175): spermidine [extracellular region] + ATP [cytoplasm] + H2O [cytoplasm] => ADP [cytoplasm] + spermidine [cytoplasm] + H(+) [cytoplasm] + phosphate [cytoplasm]. Genes: (peg.1408 and peg.1410 and peg.1411 and peg.1412 and peg.4182) or peg.3833. EC 7.6.2.11
- Transport of succinate, extracellular (rxn05654): H(+) (translocated) [extracellular region] + succinate [extracellular region] <=> H(+) (translocated) [cytoplasm] + succinate [cytoplasm]. Genes: peg.1904
- sulfate-transporting ATPase (rxn05153): ATP [cytoplasm] + sulfate [extracellular region] + H2O [cytoplasm] => ADP [cytoplasm] + H(+) [cytoplasm] + sulfate [cytoplasm] + phosphate [cytoplasm]. Genes: peg.957 or (peg.530 and peg.531 and peg.532 and peg.533). EC 7.3.2.3
- ATP phosphohydrolase (taurine-importing) (rxn05172): ATP [cytoplasm] + taurine [extracellular region] + H2O [cytoplasm] => ADP [cytoplasm] + H(+) [cytoplasm] + taurine [cytoplasm] + phosphate [cytoplasm]. Genes: peg.1354. EC 7.6.2.7
- NAD(P) transhydrogenase (rxn10125): 2 H(+) (translocated) [extracellular region] + NADH [cytoplasm] + NADP(+) [cytoplasm] <=> 2 H(+) (translocated) [cytoplasm] + NAD(+) [cytoplasm] + NADPH [cytoplasm]. Genes: peg.150 or (peg.3294 and peg.3295). EC 1.6.1.1
- Transport of thymidine, extracellular (rxn05200): H(+) (translocated) [extracellular region] + thymidine [extracellular region] <=> H(+) (translocated) [cytoplasm] + thymidine [cytoplasm]. Genes: (peg.2323 and peg.2920) or (peg.2920 and peg.4407)
- thiamine transport via ABC system (rxn05177): ATP [cytoplasm] + thiamine [extracellular region] + H2O [cytoplasm] => ADP [cytoplasm] + H(+) [cytoplasm] + thiamine [cytoplasm] + phosphate [cytoplasm]. Genes: peg.2507 and peg.2508 and peg.3933. EC 7.6.2.15
- thiosulfate transport via ABC system (rxn05176): thiosulfate [extracellular region] + ATP [cytoplasm] + H2O [cytoplasm] => thiosulfate [cytoplasm] + ADP [cytoplasm] + H(+) [cytoplasm] + phosphate [cytoplasm]. Genes: peg.530 or peg.533. EC 7.3.2.3
- Tetradecanoate transport via proton symport (rxn10163): H(+) (translocated) [extracellular region] + tetradecanoate [extracellular region] <=> H(+) (translocated) [cytoplasm] + tetradecanoate [cytoplasm]. Genes: (peg.1028 and peg.1029) or peg.3589
- TRANS-RXNBWI-115637.ce.maizeexp.VAL_VAL (rxn05669): H(+) (translocated) [extracellular region] + L-valine [extracellular region] <=> H(+) (translocated) [cytoplasm] + L-valine [cytoplasm]. Genes: peg.652
- TRANS-RXN-206.ce (rxn05202): H(+) (translocated) [extracellular region] + xanthine [extracellular region] <=> H(+) (translocated) [cytoplasm] + xanthine [cytoplasm]. Genes: peg.4228
- zinc transport via ABC system (rxn05150): ATP [cytoplasm] + Zn(2+) [extracellular region] + H2O [cytoplasm] => ADP [cytoplasm] + Zn(2+) [cytoplasm] + H(+) [cytoplasm] + phosphate [cytoplasm]. Genes: peg.2054 and peg.2055 and peg.2056. EC 7.2.2.20
- Vitamin ABC transport (rxn05187): ATP [cytoplasm] + Vitamin B12 [extracellular region] + H2O [cytoplasm] => ADP [cytoplasm] + H(+) [cytoplasm] + Vitamin B12 [cytoplasm] + phosphate [cytoplasm]. Genes: peg.1230 and peg.1231 and peg.2352
- oligopeptide-transporting ATPase (rxn05543): ATP [cytoplasm] + L-alanyl-L-histidine [extracellular region] + H2O [cytoplasm] => ADP [cytoplasm] + L-alanyl-L-histidine [cytoplasm] + H(+) [cytoplasm] + phosphate [cytoplasm]. Genes: (peg.1077 and peg.1078 and peg.1079 and peg.1080 and peg.1081) or peg.3819 or peg.3821. EC 3.6.3.23
- Fructose transport via PEP:Pyr PTS (f6p generating) (rxn10175): beta-D-fructose 6-phosphate [cytoplasm] + pyruvate [cytoplasm] <=> D-fructose [extracellular region] + phosphoenolpyruvate [cytoplasm]. Genes: peg.953 and peg.954
- Lead (Pb+2) ABC transporter (rxn10344): Pb(2+) [cytoplasm] + ATP [cytoplasm] + H2O [cytoplasm] => ADP [cytoplasm] + Pb(2+) [extracellular region] + H(+) [cytoplasm] + phosphate [cytoplasm]. Genes: peg.1019 or peg.3987. EC 7.2.2
- Gly-Cys ABC transporters (rxn12848): ATP [cytoplasm] + Gly-Cys [extracellular region] + H2O [cytoplasm] => ADP [cytoplasm] + H(+) [cytoplasm] + Gly-Cys [cytoplasm] + phosphate [cytoplasm]. Genes: (peg.1077 and peg.1078 and peg.1079 and peg.1080 and peg.1081) or peg.3819 or peg.3821
- Gly-Try ABC transporters (rxn12851): ATP [cytoplasm] + Gly-Tyr [extracellular region] + H2O [cytoplasm] => ADP [cytoplasm] + H(+) [cytoplasm] + Gly-Tyr [cytoplasm] + phosphate [cytoplasm]. Genes: (peg.1077 and peg.1078 and peg.1079 and peg.1080 and peg.1081) or peg.3819 or peg.3821
- Gly-Phe ABC transporters (rxn12850): ATP [cytoplasm] + Gly-Phe [extracellular region] + H2O [cytoplasm] => ADP [cytoplasm] + H(+) [cytoplasm] + Gly-Phe [cytoplasm] + phosphate [cytoplasm]. Genes: (peg.1077 and peg.1078 and peg.1079 and peg.1080 and peg.1081) or peg.3819 or peg.3821
- D-galactose transport via ABC system (rxn05162): D-galactose [extracellular region] + ATP [cytoplasm] + H2O [cytoplasm] => D-galactose [cytoplasm] + ADP [cytoplasm] + H(+) [cytoplasm] + phosphate [cytoplasm]. Genes: peg.1310 and peg.1312 and peg.1313
- D-mannose transport via PEP:Pyr PTS (rxn05610): D-mannose [extracellular region] + phosphoenolpyruvate [cytoplasm] <=> alpha-D-mannose 6-phosphate [cytoplasm] + pyruvate [cytoplasm]. Genes: peg.953 and peg.954
- mannitol transport via PEP:Pyr PTS (rxn05617): D-mannitol 1-phosphate [cytoplasm] + pyruvate [cytoplasm] <=> D-mannitol [extracellular region] + phosphoenolpyruvate [cytoplasm]. Genes: peg.3768 and peg.953 and peg.954
- (rxn10120): 2 H(+) (translocated) [extracellular region] + nitrite [cytoplasm] + ubiquinone-8 [cytoplasm] + H2O [cytoplasm] <=> 2 H(+) (translocated) [cytoplasm] + ubiquinol-8 [cytoplasm] + nitrate [cytoplasm]. Genes: peg.3407 or (peg.3409 and peg.4255)
- monosaccharide-transporting ATPase (rxn05160): D-ribose [extracellular region] + ATP [cytoplasm] + H2O [cytoplasm] => ADP [cytoplasm] + D-ribose [cytoplasm] + H(+) [cytoplasm] + phosphate [cytoplasm]. Genes: peg.2870 and peg.2872 and peg.4161 and peg.4281. EC 3.6.3.17
- Trimethylamine N-oxide reductase (demethylmenaquinol 8) (rxn10128): trimethylamine [extracellular region] + 2-demethylmenaquinone-8 [cytoplasm] + H2O [extracellular region] <=> H(+) [extracellular region] + 2-demethylmenaquinol-8 [cytoplasm] + trimethylamine N-oxide [extracellular region]. Genes: peg.1926 or peg.1669
- TRANS-RXN4LZ-7041.ce (rxn05667): urea [extracellular region] <=> urea [cytoplasm]
- oligopeptide-transporting ATPase (rxn05537): ATP [cytoplasm] + glycyl-L-aspartate [extracellular region] + H2O [cytoplasm] => ADP [cytoplasm] + glycyl-L-aspartate [cytoplasm] + H(+) [cytoplasm] + phosphate [cytoplasm]. Genes: (peg.1077 and peg.1078 and peg.1079 and peg.1080 and peg.1081) or peg.3819 or peg.3821. EC 3.6.3.23
- coupling factors (F0, F1 and CF1) (rxn10042): 4 H(+) (translocated) [extracellular region] + ADP [cytoplasm] + H(+) [cytoplasm] + phosphate [cytoplasm] <=> 4 H(+) (translocated) [cytoplasm] + ATP [cytoplasm] + H2O [cytoplasm]. Genes: peg.2730 and peg.2731 and peg.2732 and peg.2733 and peg.2734 and peg.2735 and peg.2736 and peg.2737 and peg.2738. EC 7.1.2.2
- oligopeptide-transporting ATPase (rxn05544): ATP [cytoplasm] + L-alanyl-L-leucine [extracellular region] + H2O [cytoplasm] => ADP [cytoplasm] + H(+) [cytoplasm] + L-alanyl-L-leucine [cytoplasm] + phosphate [cytoplasm]. Genes: (peg.1077 and peg.1078 and peg.1079 and peg.1080 and peg.1081) or peg.3819 or peg.3821. EC 3.6.3.23
- monosaccharide-transporting ATPase (rxn05549): ATP [cytoplasm] + 2-deoxy-D-ribose [extracellular region] + H2O [cytoplasm] => ADP [cytoplasm] + 2-deoxy-D-ribose [cytoplasm] + H(+) [cytoplasm] + phosphate [cytoplasm]. Genes: peg.2870 and peg.2872 and peg.4161 and peg.4281. EC 3.6.3.17
- D-fructose transport via PEP:Pyr PTS (rxn05560): D-fructose [extracellular region] + phosphoenolpyruvate [cytoplasm] <=> beta-D-fructose 1-phosphate [cytoplasm] + pyruvate [cytoplasm]. Genes: (peg.1797 and peg.1798 and peg.953 and peg.954) or (peg.1801 and peg.953 and peg.954) or (peg.3250 and peg.953 and peg.954) or (peg.4152 and peg.953 and peg.954)
- D-glucosamine transport via PEP:Pyr PTS (rxn05569): alpha-D-glucosamine 6-phosphate [cytoplasm] + pyruvate [cytoplasm] <=> beta-D-glucosamine [extracellular region] + H(+) [cytoplasm] + phosphoenolpyruvate [cytoplasm]. Genes: peg.953 and peg.954
- D-glucose transport via PEP:Pyr PTS (rxn05226): D-glucose 6-phosphate [cytoplasm] + pyruvate [cytoplasm] <=> D-glucose [extracellular region] + phosphoenolpyruvate [cytoplasm]. Genes: peg.4034 and peg.952 and peg.953 and peg.954
- TRANS-RXNBWI-115572.ce.maizeexp.INOSINE_INOSINE (rxn05316): H(+) (translocated) [extracellular region] + inosine [extracellular region] <=> H(+) (translocated) [cytoplasm] + inosine [cytoplasm]. Genes: (peg.2323 and peg.2920) or (peg.2920 and peg.4407)
- maltohexaose transport via ABC system (rxn10174): alpha-maltohexaose [extracellular region] + ATP [cytoplasm] + H2O [cytoplasm] => ADP [cytoplasm] + alpha-maltohexaose [cytoplasm] + H(+) [cytoplasm] + phosphate [cytoplasm]. Genes: peg.3671 or peg.3670 or (peg.3668 and peg.3669) or peg.3753
- ATP phosphohydrolase (disaccharide-importing) (rxn05608): alpha-maltotriose [extracellular region] + ATP [cytoplasm] + H2O [cytoplasm] => ADP [cytoplasm] + alpha-maltotriose [cytoplasm] + H(+) [cytoplasm] + phosphate [cytoplasm]. Genes: (peg.3668 and peg.3669 and peg.3670 and peg.3671) or peg.3753. EC 7.5.2.1
- maltose transport via PEP:Pyr PTS (rxn05607): alpha-maltose 6'-phosphate [cytoplasm] + pyruvate [cytoplasm] <=> D-maltose [extracellular region] + phosphoenolpyruvate [cytoplasm]. Genes: peg.3753 and peg.953 and peg.954
- trehalose transport via PEP:Pyr PTS (rxn02005): alpha,alpha-trehalose [extracellular region] + phosphoenolpyruvate [cytoplasm] <=> alpha,alpha-trehalose 6-phosphate [cytoplasm] + pyruvate [cytoplasm]. Genes: peg.4082 and peg.953 and peg.954. EC 2.7.1.69
- Uridine permease (rxn05199): H(+) (translocated) [extracellular region] + uridine [extracellular region] <=> H(+) (translocated) [cytoplasm] + uridine [cytoplasm]. Genes: (peg.2323 and peg.2920) or (peg.2920 and peg.4407)
- N-Acetyl-D-glucosamine transport via PEP:Pyr PTS (rxn05485): N-acetyl-D-glucosamine [extracellular region] + phosphoenolpyruvate [cytoplasm] <=> N-acetyl-beta-D-glucosamine 6-phosphate [cytoplasm] + pyruvate [cytoplasm]. Genes: peg.953 and peg.954 and peg.982
- N-acetyl-D-mannosamine transport via PTS (rxn10183): N-acetyl-D-mannosamine [extracellular region] + 2 H(+) [cytoplasm] + phosphoenolpyruvate [cytoplasm] <=> N-acetyl-D-mannosamine 6-phosphate [cytoplasm] + pyruvate [cytoplasm]. Genes: peg.953 and peg.954
- TRANS-RXN-203.ce (rxn05318): H(+) (translocated) [extracellular region] + adenosine [extracellular region] <=> H(+) (translocated) [cytoplasm] + adenosine [cytoplasm]. Genes: (peg.2323 and peg.2920) or (peg.2920 and peg.4407)
- TRANS-RXNBWI-115572.ce.maizeexp.HYPOXANTHINE_HYPOXANTHINE (rxn05201): H(+) (translocated) [extracellular region] + hypoxanthine [extracellular region] <=> H(+) (translocated) [cytoplasm] + hypoxanthine [cytoplasm]. Genes: peg.2250
- (rxn10184): D-sorbitol 6-phosphate [cytoplasm] + pyruvate [cytoplasm] <=> D-sorbitol [extracellular region] + phosphoenolpyruvate [cytoplasm]. Genes: peg.953 and peg.954
- Na+/glutamate symport (rxn05298): Na(+) [extracellular region] + L-glutamate [extracellular region] <=> Na(+) [cytoplasm] + L-glutamate [cytoplasm]. Genes: peg.1154 or peg.2783 or peg.4304
- ATP phosphohydrolase (glycerol-3-phosphate-importing) (rxn05158): ATP [cytoplasm] + sn-glycerol 3-phosphate [extracellular region] + H2O [cytoplasm] => ADP [cytoplasm] + sn-glycerol 3-phosphate [cytoplasm] + H(+) [cytoplasm] + phosphate [cytoplasm]. Genes: peg.1530 and peg.1531 and peg.1532 and peg.4070. EC 3.6.3.20, 7.6.2.j
- TRANS-RXNBWI-115637.ce.maizeexp.TYR_TYR (rxn05301): H(+) (translocated) [extracellular region] + L-tyrosine [extracellular region] <=> H(+) (translocated) [cytoplasm] + L-tyrosine [cytoplasm]. Genes: peg.3499
- Gly-Leu ABC transporters (rxn12849): glycyl-L-leucine [extracellular region] + ATP [cytoplasm] + H2O [cytoplasm] => ADP [cytoplasm] + glycyl-L-leucine [cytoplasm] + H(+) [cytoplasm] + phosphate [cytoplasm]. Genes: (peg.1077 and peg.1078 and peg.1079 and peg.1080 and peg.1081) or peg.3819 or peg.3821
- L-methionine S-oxide transport via ABC system (rxn05613): L-methionine S-oxide [extracellular region] + ATP [cytoplasm] + H2O [cytoplasm] => ADP [cytoplasm] + L-methionine S-oxide [cytoplasm] + H(+) [cytoplasm] + phosphate [cytoplasm]. Genes: peg.4205 and peg.894 and peg.895
- sucrose transport via PEP:Pyr PTS (rxn05655): sucrose [extracellular region] + phosphoenolpyruvate [cytoplasm] <=> sucrose 6(F)-phosphate [cytoplasm] + pyruvate [cytoplasm]. Genes: peg.3383 and peg.953 and peg.954
- Trimethylamine N-oxide reductase (menaquinol 8) (rxn10127): trimethylamine [extracellular region] + menaquinone-8 [cytoplasm] + H2O [extracellular region] <=> menaquinol-8 [cytoplasm] + H(+) [extracellular region] + trimethylamine N-oxide [extracellular region]. Genes: peg.1926 or peg.1669
- TRANS-RXNBWI-115637.ce.maizeexp.TRP_TRP (rxn05663): H(+) (translocated) [extracellular region] + L-tryptophan [extracellular region] <=> H(+) (translocated) [cytoplasm] + L-tryptophan [cytoplasm]. Genes: peg.4025
- ferrichrome transport via ABC system (rxn05188): ATP [cytoplasm] + ferrichrome [extracellular region] + H2O [cytoplasm] => ADP [cytoplasm] + ferrichrome [cytoplasm] + H(+) [cytoplasm] + phosphate [cytoplasm]. Genes: peg.199 and peg.200 and peg.201
- TRANS-RXNAVI-26732.ce.brachyexp.CPD-3609_CPD-3609 (rxn05170): D-maltose [extracellular region] + ATP [cytoplasm] + H2O [cytoplasm] => ADP [cytoplasm] + D-maltose [cytoplasm] + H(+) [cytoplasm] + phosphate [cytoplasm]. Genes: peg.3671 or peg.3753 or (peg.3668 and peg.3669 and peg.3670). EC 3.6.3.18, 3.6.3.19
- ATP phosphohydrolase (vitamin B12-importing) (rxn10147): Cbl [extracellular region] + ATP [cytoplasm] + H2O [cytoplasm] => ADP [cytoplasm] + Cbl [cytoplasm] + H(+) [cytoplasm] + phosphate [cytoplasm]. Genes: peg.1230 and peg.1231 and peg.154 and peg.2352. EC 3.6.3.33
- ATP phosphohydrolase (vitamin B12-importing) (rxn05515): Vitamin B12r [extracellular region] + ATP [cytoplasm] + H2O [cytoplasm] => ADP [cytoplasm] + Vitamin B12r [cytoplasm] + H(+) [cytoplasm] + phosphate [cytoplasm]. Genes: peg.1230 and peg.1231 and peg.2352. EC 3.6.3.33
- Transport of cytidine, extracellular (rxn05198): H(+) (translocated) [extracellular region] + cytidine [extracellular region] <=> H(+) (translocated) [cytoplasm] + cytidine [cytoplasm]. Genes: (peg.2323 and peg.2920) or (peg.2920 and peg.4407)
- TRANS-RXNBWI-115637.ce.maizeexp.LEU_LEU (rxn05243): H(+) (translocated) [extracellular region] + L-leucine [extracellular region] <=> H(+) (translocated) [cytoplasm] + L-leucine [cytoplasm]. Genes: peg.652
- Choline transport protein (rxn09692): H(+) (translocated) [extracellular region] + choline [extracellular region] => H(+) (translocated) [cytoplasm] + choline [cytoplasm]. Genes: peg.1265
- cytochrome oxidase bd (menaquinol-8: 2 protons) (rxn10806): 4 H(+) (translocated) [cytoplasm] + 2 menaquinol-8 [cytoplasm] + O2 [cytoplasm] => 4 H(+) (translocated) [extracellular region] + 2 menaquinone-8 [cytoplasm] + 2 H2O [cytoplasm]. Genes: (peg.1551 and peg.1552) or (peg.1818 and peg.1819) or peg.2064 or (peg.3599 and peg.3600) or (peg.565 and peg.566)
- oligopeptide-transporting ATPase (rxn05533): L-alanyl-L-aspartate [extracellular region] + ATP [cytoplasm] + H2O [cytoplasm] => ADP [cytoplasm] + L-alanyl-L-aspartate [cytoplasm] + H(+) [cytoplasm] + phosphate [cytoplasm]. Genes: (peg.1077 and peg.1078 and peg.1079 and peg.1080 and peg.1081) or peg.3819 or peg.3821. EC 3.6.3.23
- oligopeptide-transporting ATPase (rxn05535): ATP [cytoplasm] + glycyl-L-methionine [extracellular region] + H2O [cytoplasm] => ADP [cytoplasm] + glycyl-L-methionine [cytoplasm] + H(+) [cytoplasm] + phosphate [cytoplasm]. Genes: (peg.1077 and peg.1078 and peg.1079 and peg.1080 and peg.1081) or peg.3819 or peg.3821. EC 3.6.3.23
- oligopeptide-transporting ATPase (rxn05540): ATP [cytoplasm] + L-alanyl-L-glutamine [extracellular region] + H2O [cytoplasm] => ADP [cytoplasm] + L-alanyl-L-glutamine [cytoplasm] + H(+) [cytoplasm] + phosphate [cytoplasm]. Genes: (peg.1077 and peg.1078 and peg.1079 and peg.1080 and peg.1081) or peg.3819 or peg.3821. EC 3.6.3.23
- oligopeptide-transporting ATPase (rxn05542): L-alanylglycine [extracellular region] + ATP [cytoplasm] + H2O [cytoplasm] => ADP [cytoplasm] + L-alanylglycine [cytoplasm] + H(+) [cytoplasm] + phosphate [cytoplasm]. Genes: (peg.1077 and peg.1078 and peg.1079 and peg.1080 and peg.1081) or peg.3819 or peg.3821. EC 3.6.3.23
- oligopeptide-transporting ATPase (rxn05547): ATP [cytoplasm] + glycyl-L-glutamine [extracellular region] + H2O [cytoplasm] => ADP [cytoplasm] + glycyl-L-glutamine [cytoplasm] + H(+) [cytoplasm] + phosphate [cytoplasm]. Genes: (peg.1077 and peg.1078 and peg.1079 and peg.1080 and peg.1081) or peg.3819 or peg.3821. EC 3.6.3.23
- (rxn10121): 2 H(+) (translocated) [extracellular region] + nitrite [cytoplasm] + menaquinone-8 [cytoplasm] + H2O [cytoplasm] <=> 2 H(+) (translocated) [cytoplasm] + menaquinol-8 [cytoplasm] + nitrate [cytoplasm]. Genes: peg.3407
- transport of 4-hydroxybenzyl alcohol [extraorganism-cytosol](passive) (rxn12376): 4-hydroxybenzyl alcohol [extracellular region] <=> 4-hydroxybenzyl alcohol [cytoplasm]
- 5-Methylthio-D-ribose transport in/out via proton symport (rxn05481): H(+) (translocated) [extracellular region] + 5-(methylsulfanyl)-D-ribose [extracellular region] <=> H(+) (translocated) [cytoplasm] + 5-(methylsulfanyl)-D-ribose [cytoplasm]
- arginine/ornithine antiporter (rxn10131): L-arginine [extracellular region] + L-ornithine [cytoplasm] <=> L-arginine [cytoplasm] + L-ornithine [extracellular region]. Genes: peg.428
- ATP phosphohydrolase (polar-amino-acid-importing) (rxn05154): ATP [cytoplasm] + L-arginine [extracellular region] + H2O [cytoplasm] => ADP [cytoplasm] + H(+) [cytoplasm] + L-arginine [cytoplasm] + phosphate [cytoplasm]. Genes: peg.3484 and peg.3485 and peg.3487. EC 7.4.2.1
- calcium transport via ABC system (rxn10447): Ca(2+) [extracellular region] + ATP [cytoplasm] + H2O [cytoplasm] => ADP [cytoplasm] + Ca(2+) [cytoplasm] + H(+) [cytoplasm] + phosphate [cytoplasm]. EC 3.6.3.8
- Lysine/Cadaverine antiporter (rxn10148): H(+) (translocated) [extracellular region] + L-lysine [extracellular region] + cadaverine [cytoplasm] <=> H(+) (translocated) [cytoplasm] + L-lysine [cytoplasm] + cadaverine [extracellular region]. Genes: peg.277
- Cadmium-translocating P-type ATPase (rxn05516): ATP [cytoplasm] + Cd(2+) [cytoplasm] + H2O [cytoplasm] => ADP [cytoplasm] + H(+) [cytoplasm] + Cd(2+) [extracellular region] + phosphate [cytoplasm]. Genes: peg.1019 or peg.3987. EC 7.2.2.21
- cellobiose transport via PEP:Pyr PTS (rxn05518): 6-phospho-beta-D-glucosyl-(1->4)-beta-D-glucose [cytoplasm] + pyruvate [cytoplasm] <=> 2 H(+) [cytoplasm] + D-cellobiose [extracellular region] + phosphoenolpyruvate [cytoplasm]. Genes: peg.1267 and peg.1269 and peg.4413
- oligopeptide-transporting ATPase (rxn05539): L-cysteinylglycine [extracellular region] + ATP [cytoplasm] + H2O [cytoplasm] => ADP [cytoplasm] + L-cysteinylglycine [cytoplasm] + H(+) [cytoplasm] + phosphate [cytoplasm]. Genes: (peg.1077 and peg.1078 and peg.1079 and peg.1080 and peg.1081) or peg.3819 or peg.3821. EC 3.6.3.23
- TRANS-RXN-139.ce (rxn10473): chloride [extracellular region] <=> chloride [cytoplasm]
- CO2 transporter via diffusion (rxn05467): CO2 [extracellular region] <=> CO2 [cytoplasm]
- RXNBWI-115367.ce (rxn05166): ATP [cytoplasm] + Co(2+) [extracellular region] + H2O [cytoplasm] => ADP [cytoplasm] + H(+) [cytoplasm] + Co(2+) [cytoplasm] + phosphate [cytoplasm]
- Copper-transporting ATPase (rxn05528): ATP [cytoplasm] + Cu(2+) [cytoplasm] + H2O [cytoplasm] => ADP [cytoplasm] + H(+) [cytoplasm] + Cu(2+) [extracellular region] + phosphate [cytoplasm]. Genes: peg.1019 or peg.1421 or peg.3987. EC 7.2.2.9
- Copper transport via ABC system (rxn10481): ATP [cytoplasm] + Cu(2+) [extracellular region] + H2O [cytoplasm] => ADP [cytoplasm] + H(+) [cytoplasm] + Cu(2+) [cytoplasm] + phosphate [cytoplasm]. Genes: peg.1019 or peg.1421 or peg.3987. EC 3.6.3.4
- cytochrome oxidase bo3 (ubiquinol-8: 2.5 protons) (rxn10113): 5 H(+) (translocated) [cytoplasm] + 2 ubiquinol-8 [cytoplasm] + O2 [cytoplasm] => 5 H(+) (translocated) [extracellular region] + 2 ubiquinone-8 [cytoplasm] + 2 H2O [cytoplasm]. Genes: (peg.1166 and peg.1167) or (peg.1551 and peg.1552) or (peg.1818 and peg.1819) or peg.2064 or (peg.3599 and peg.3600) or (peg.565 and peg.566)
- Transport of deoxyadenosine, extracellular (rxn05317): H(+) (translocated) [extracellular region] + 2'-deoxyadenosine [extracellular region] <=> H(+) (translocated) [cytoplasm] + 2'-deoxyadenosine [cytoplasm]. Genes: (peg.2323 and peg.2920) or (peg.2920 and peg.4407)
- Transport of deoxycytidine, extracellular (rxn05205): H(+) (translocated) [extracellular region] + 2'-deoxycytidine [extracellular region] <=> H(+) (translocated) [cytoplasm] + 2'-deoxycytidine [cytoplasm]. Genes: (peg.2323 and peg.2920) or (peg.2920 and peg.4407)
- Transport of deoxyguanosine, extracellular (rxn09688): H(+) (translocated) [extracellular region] + 2'-deoxyguanosine [extracellular region] <=> H(+) (translocated) [cytoplasm] + 2'-deoxyguanosine [cytoplasm]. Genes: (peg.2323 and peg.2920) or (peg.2920 and peg.4407)
- Transport of deoxyinosine, extracellular (rxn09687): H(+) (translocated) [extracellular region] + 2'-deoxyinosine [extracellular region] <=> H(+) (translocated) [cytoplasm] + 2'-deoxyinosine [cytoplasm]. Genes: (peg.2323 and peg.2920) or (peg.2920 and peg.4407)
- Dipeptide transport via ABC system (gly-glu) (rxn05534): ATP [cytoplasm] + Gly glu L [extracellular region] + H2O [cytoplasm] => ADP [cytoplasm] + H(+) [cytoplasm] + Gly glu L [cytoplasm] + phosphate [cytoplasm]. Genes: (peg.1077 and peg.1078 and peg.1079 and peg.1080 and peg.1081) or peg.3819 or peg.3821
- Dipeptide transport via ABC system (met-ala) (rxn05536): ATP [cytoplasm] + Met L ala L [extracellular region] + H2O [cytoplasm] => ADP [cytoplasm] + H(+) [cytoplasm] + Met L ala L [cytoplasm] + phosphate [cytoplasm]. Genes: (peg.1077 and peg.1078 and peg.1079 and peg.1080 and peg.1081) or peg.3819 or peg.3821
- Dipeptide transport via ABC system (gly-pro-L) (rxn05538): ATP [cytoplasm] + Gly pro L [extracellular region] + H2O [cytoplasm] => ADP [cytoplasm] + H(+) [cytoplasm] + Gly pro L [cytoplasm] + phosphate [cytoplasm]. Genes: (peg.1077 and peg.1078 and peg.1079 and peg.1080 and peg.1081) or peg.3819 or peg.3821
- Dipeptide transport via ABC system (ala-glu) (rxn05541): ATP [cytoplasm] + Ala L glu L [extracellular region] + H2O [cytoplasm] => ADP [cytoplasm] + H(+) [cytoplasm] + Ala L glu L [cytoplasm] + phosphate [cytoplasm]. Genes: (peg.1077 and peg.1078 and peg.1079 and peg.1080 and peg.1081) or peg.3819 or peg.3821
- Dipeptide transport via ABC system (ala-thr) (rxn05545): ATP [cytoplasm] + Ala L Thr L [extracellular region] + H2O [cytoplasm] => ADP [cytoplasm] + H(+) [cytoplasm] + Ala L Thr L [cytoplasm] + phosphate [cytoplasm]. Genes: (peg.1077 and peg.1078 and peg.1079 and peg.1080 and peg.1081) or peg.3819 or peg.3821
- Dipeptide transport via ABC system (gly-asn) (rxn05546): ATP [cytoplasm] + Gly asn L [extracellular region] + H2O [cytoplasm] => ADP [cytoplasm] + H(+) [cytoplasm] + Gly asn L [cytoplasm] + phosphate [cytoplasm]. Genes: (peg.1077 and peg.1078 and peg.1079 and peg.1080 and peg.1081) or peg.3819 or peg.3821
- Transport of deoxyuridine, extracellular (rxn09685): H(+) (translocated) [extracellular region] + 2'-deoxyuridine [extracellular region] <=> H(+) (translocated) [cytoplasm] + 2'-deoxyuridine [cytoplasm]. Genes: (peg.2323 and peg.2920) or (peg.2920 and peg.4407)
- TRANS-RXNBWI-115401.ce.maizeexp.OH_OH (rxn05319): H2O [cytoplasm] => H2O [extracellular region]
- iron (II) transport via ABC system (rxn05555): ATP [cytoplasm] + Fe(2+) [extracellular region] + H2O [cytoplasm] => ADP [cytoplasm] + Fe(2+) [cytoplasm] + H(+) [cytoplasm] + phosphate [cytoplasm]. Genes: peg.2050
- ATP phosphohydrolase (ferric-ion-transporting) (rxn05195): ATP [cytoplasm] + Fe(3+) [extracellular region] + H2O [cytoplasm] => ADP [cytoplasm] + Fe(3+) [cytoplasm] + H(+) [cytoplasm] + phosphate [cytoplasm]. EC 7.2.2.7
- formate transport in via proton symport (rxn05559): H(+) (translocated) [extracellular region] + formate [extracellular region] <=> H(+) (translocated) [cytoplasm] + formate [cytoplasm]. Genes: peg.1672 or peg.3271
- Transport of dicarboxylates, extracellular (rxn05561): H(+) (translocated) [extracellular region] + fumarate [extracellular region] <=> H(+) (translocated) [cytoplasm] + fumarate [cytoplasm]. Genes: peg.1904
